Organism: Serendipita indica DSM 11827. Proteins placed by automatic annotation (unreviewed entries).

Other members. Genes: PIIN_01804 (G4T9F7), PIIN_10295 (G4TYA7)

Pathway: purine nucleoside salvage (purine metabolism) in Serendipita indica DSM 11827.
